MapMan bin: Cell wall organisation > pectin > rhamnogalacturonan I > modification and degradation
Species: Chara braunii
Database: MapMan bin assignment (PLAZA 5.0)
Identifier: 21.3.2.2
Parent bin: Cell wall organisation > pectin > rhamnogalacturonan I
Child terms with annotated genes: Cell wall organisation > pectin > rhamnogalacturonan I > modification and degradation > beta-galactosidase (BGAL) (1); Cell wall organisation > pectin > rhamnogalacturonan I > modification and degradation > alpha-L-arabinofuranosidase activities (2); Cell wall organisation > pectin > rhamnogalacturonan I > modification and degradation > glycosyltransferase (MUCI70) (1)

Cell wall organisation > pectin > rhamnogalacturonan I > modification and degradation > beta-galactosidase (BGAL) (1):
CBR_g21802

Cell wall organisation > pectin > rhamnogalacturonan I > modification and degradation > alpha-L-arabinofuranosidase activities (2):
CBR_g55039 CBR_g39154

Cell wall organisation > pectin > rhamnogalacturonan I > modification and degradation > glycosyltransferase (MUCI70) (1):
CBR_g3681
